A KEGG organism pathway
Organism: Littorina saxatilis (Eukaryotes > Animals > other Protostomes > Mollusks)
Projected from a reference pathway through KEGG orthologs, so not all of it need apply to this organism.
Only part of this genome's gene assignments is listed here.

Genes:
* 138972197: translation initiation factor 2 subunit 2 [K03238]
* 138975657: translation initiation factor eIF-2B subunit alpha [K03239]
* 138968292: translation initiation factor eIF-2B subunit epsilon [K03240]
* 138967668: translation initiation factor eIF-2B subunit gamma [K03241]
* 138962530: translation initiation factor 2 subunit 3 [K03242]
* 138980400: translation initiation factor eIF-2B subunit delta [K03680]
* 138966219: translation initiation factor eIF-2B subunit beta [K03754]
* 138981554: molecular chaperone DnaK [K04043]
* 138982652: chaperonin GroEL [K04077; EC 5.6.1.7]
* 138968223: molecular chaperone HtpG [K04079]
* 138951831: serine/threonine-protein phosphatase PP1-beta catalytic subunit [K06269; EC 3.1.3.16]
* 138959823: uncharacterized protein [K06269; EC 3.1.3.16]
* 138978223: serine/threonine-protein kinase mTOR [K07203; EC 2.7.11.1]
* 138960137: regulatory associated protein of mTOR [K07204]
* 138951619: putative glutathione-specific gamma-glutamylcyclotransferase 2 [K07232; EC 4.3.2.7]
* 138951653: putative glutathione-specific gamma-glutamylcyclotransferase 2 [K07232; EC 4.3.2.7]
* 138958957: target of rapamycin complex subunit LST8 [K08266]
* 138977056: lon protease homolog, mitochondrial-like [K08675; EC 3.4.21.53]
* 138982996: eukaryotic translation initiation factor 2-alpha kinase 3 [K08860; EC 2.7.11.1]
* 138958603: cyclic AMP-dependent transcription factor ATF-4-like [K09044]
* 138949356: endoplasmic reticulum chaperone BiP-like [K09490; EC 5.6.1.10]
* 138959450: endoplasmic reticulum chaperone BiP-like [K09490; EC 5.6.1.10]
* 138957581: telomere length regulation protein [K11137]
* 138953915: eukaryotic translation initiation factor 2-alpha kinase 4 [K16196; EC 2.7.11.1]
* 138966450: DEP domain-containing mTOR-interacting protein [K20402]
* 138978322: TELO2-interacting protein 1 [K20403]
* 138976809: coiled-coil-helix-coiled-coil-helix domain-containing protein 10, mitochondrial-like [K22758]
* 138967131: metalloendopeptidase OMA1, mitochondrial-like [K23010; EC 3.4.24.-]

The pathway described above: Integrated stress response (ISR) signaling pathway - Littorina saxatilis
KEGG pathway lsax04156
Class: Cellular Processes > Cell growth and death
